Organism: Solanum lycopersicum
Source: MapMan bin assignment (MapMan store resource 539)

Genes assigned to this bin (9):
LOC101261739, Solyc12g010450, LOC101252501, LOC101257944, Solyc02g082490, LOC101263409, LOC101244964, LOC101264330, LOC101266726

MapMan bin: Protein modification > phosphorylation > protein serine/threonine phosphatase superfamily > PPM/PP2C Mn/Mg-dependent phosphatase families > clade G phosphatase (DBP)
Identifier: 18.4.25.2.7
Parent bin: Protein modification > phosphorylation > protein serine/threonine phosphatase superfamily > PPM/PP2C Mn/Mg-dependent phosphatase families
